Organism: Lupinus albus
Source: MapMan bin assignment (PLAZA 5.0)

Genes assigned to this bin (3):
- Lalb_Chr01g0002831
- Lalb_Chr01g0014881
- Lalb_Chr03g0025871

MapMan bin: Cell cycle organisation > organelle division > plastid division > ARC5-recruitment factor (PDV)
Identifier: 13.6.1.4
Parent bin: Cell cycle organisation > organelle division > plastid division
